Virion - Ebolavirus, Lyssavirus and Morbillivirus - Argopecten irradians (bay scallop)
KEGG pathway airr03265
Organism: Argopecten irradians (bay scallop) (Eukaryotes > Animals > other Protostomes > Mollusks)
Projected from a reference pathway through KEGG orthologs, so not all of it need apply to this organism.
Class: Genetic Information Processing > Information processing in viruses

## Genes
138308940: LOW QUALITY PROTEIN: NPC intracellular cholesterol transporter 1-like [K12385]
138309595: NPC intracellular cholesterol transporter 1-like [K12385]
138308624: acetylcholine receptor subunit alpha-like [K04803]
138323888: acetylcholine receptor subunit alpha-like [K04803]
138324574: acetylcholine receptor subunit alpha-like [K04803]
138324575: acetylcholine receptor subunit alpha-like [K04803]
138324576: acetylcholine receptor subunit alpha-like [K04803]
138328929: acetylcholine receptor subunit beta-type acr-3-like [K04803]
138319467: neural cell adhesion molecule 2-like [K06491]
138310602: tumor necrosis factor receptor superfamily member 16-like [K02583]
138328366: tumor necrosis factor receptor superfamily member 6-like [K02583]
138322438: perlucin-like protein isoform X1 [K06563]
138326926: C-type lectin domain family 17, member A-like [K06563]
